10181 (GEMsforTrophicLevels): Transport reactions (part 12 of 19)
Organism: Heterocephalus glaber
4082 reactions and 628 genes.

- 10,13,16-docosatriynoic acid [lysosome] => 10,13,16-docosatriynoic acid [cytosol]. HMR_9754, no gene assigned.
- 12,15,18,21-tetracosatetraenoic acid [lysosome] => 12,15,18,21-tetracosatetraenoic acid [cytosol]. HMR_9755, no gene assigned.
- 13,16,19-docosatrienoic acid [lysosome] => 13,16,19-docosatrienoic acid [cytosol]. HMR_9756, no gene assigned.
- 7-palmitoleic acid [lysosome] => 7-palmitoleic acid [cytosol]. HMR_9757, no gene assigned.
- 8,11-eicosadienoic acid [lysosome] => 8,11-eicosadienoic acid [cytosol]. HMR_9758, no gene assigned.
- 9-eicosenoic acid [lysosome] => 9-eicosenoic acid [cytosol]. HMR_9759, no gene assigned.
- 9-heptadecylenic acid [lysosome] => 9-heptadecylenic acid [cytosol]. HMR_9760, no gene assigned.
- adrenic acid [lysosome] => adrenic acid [cytosol]. HMR_9761, no gene assigned.
- arachidonate [lysosome] => arachidonate [cytosol]. HMR_9762, no gene assigned.
- behenic acid [lysosome] => behenic acid [cytosol]. HMR_9763, no gene assigned.
- cerotic acid [lysosome] => cerotic acid [cytosol]. HMR_9764, no gene assigned.
- cis-cetoleic acid [lysosome] => cis-cetoleic acid [cytosol]. HMR_9765, no gene assigned.
- cis-erucic acid [lysosome] => cis-erucic acid [cytosol]. HMR_9766, no gene assigned.
- cis-gondoic acid [lysosome] => cis-gondoic acid [cytosol]. HMR_9767, no gene assigned.
- cis-vaccenic acid [lysosome] => cis-vaccenic acid [cytosol]. HMR_9768, no gene assigned.
- DHA [lysosome] => DHA [cytosol]. HMR_9769, no gene assigned.
- dihomo-gamma-linolenate [lysosome] => dihomo-gamma-linolenate [cytosol]. HMR_9770, no gene assigned.
- DPA [lysosome] => DPA [cytosol]. HMR_9771, no gene assigned.
- eicosanoate [lysosome] => eicosanoate [cytosol]. HMR_9772, no gene assigned.
- elaidate [lysosome] => elaidate [cytosol]. HMR_9773, no gene assigned.
- EPA [lysosome] => EPA [cytosol]. HMR_9774, no gene assigned.
- gamma-linolenate [lysosome] => gamma-linolenate [cytosol]. HMR_9775, no gene assigned.
- henicosanoic acid [lysosome] => henicosanoic acid [cytosol]. HMR_9776, no gene assigned.
- lauric acid [lysosome] => lauric acid [cytosol]. HMR_9777, no gene assigned.
- lignocerate [lysosome] => lignocerate [cytosol]. HMR_9778, no gene assigned.
- linoleate [lysosome] => linoleate [cytosol]. HMR_9779, no gene assigned.
- linolenate [lysosome] => linolenate [cytosol]. HMR_9780, no gene assigned.
- margaric acid [lysosome] => margaric acid [cytosol]. HMR_9781, no gene assigned.
- mead acid [lysosome] => mead acid [cytosol]. HMR_9782, no gene assigned.
- myristic acid [lysosome] => myristic acid [cytosol]. HMR_9783, no gene assigned.
- nervonic acid [lysosome] => nervonic acid [cytosol]. HMR_9784, no gene assigned.
- ATP [cytosol] + H2O [cytosol] + nervonic acid [cytosol] => ADP [cytosol] + H+ [cytosol] + nervonic acid [extracellular] + Pi [cytosol]. HMR_0339, encoded by Abca1.
- nervonic acid [extracellular] => nervonic acid [cytosol]. HMR_0336, encoded by Fabp7 or Slc27a1 or ENSHGLG00000004127 or Slc27a3 or Cd36 or ENSHGLG00000009227 or Fabp3 or LOC101716348 or ENSHGLG00000014580 or Slc27a6 or Fabp12 or Slc27a4 or Fabp5 or LOC101716705 or LOC101706814 or LOC101707176.
- Na+ [extracellular] + nervonic acid [extracellular] => Na+ [cytosol] + nervonic acid [cytosol]. HMR_8947 (EC 6.2.1.-), encoded by Slc27a1 or Slc27a3 or Slc27a6 or Slc27a4.
- ATP [cytosol] + H2O [cytosol] + nervonic acid [extracellular] => ADP [cytosol] + H+ [cytosol] + nervonic acid [cytosol] + Pi [cytosol]. Transport of 15-Tetracosenoate, Diffusion, encoded by Slc27a1 or Slc27a5 or Slc27a3 or Slc27a2 or Slc27a6 or Slc27a4. PMID 16868315, 17901542, 17495600.
- nonadecylic acid [lysosome] => nonadecylic acid [cytosol]. HMR_9785, no gene assigned.
- ATP [cytosol] + H2O [cytosol] + nonadecylic acid [cytosol] => ADP [cytosol] + H+ [cytosol] + nonadecylic acid [extracellular] + Pi [cytosol]. HMR 0281, encoded by Abca1.
- nonadecylic acid [extracellular] => nonadecylic acid [cytosol]. HMR 0278, encoded by Fabp7 or Slc27a1 or ENSHGLG00000004127 or Slc27a3 or Cd36 or ENSHGLG00000009227 or Fabp3 or LOC101716348 or ENSHGLG00000014580 or Slc27a6 or Fabp12 or Slc27a4 or Fabp5 or LOC101716705 or LOC101706814 or LOC101707176.
- oleate [lysosome] => oleate [cytosol]. HMR_9786, no gene assigned.
- ATP [cytosol] + H2O [cytosol] + oleate [cytosol] => ADP [cytosol] + H+ [cytosol] + oleate [extracellular] + Pi [cytosol]. HMR_0265, encoded by Abca1. PMID 16858612.
- oleate [extracellular] => oleate [cytosol]. HMR_0262, encoded by Fabp7 or Slc27a1 or ENSHGLG00000004127 or Slc27a3 or Cd36 or ENSHGLG00000009227 or Fabp3 or LOC101716348 or ENSHGLG00000014580 or Slc27a6 or Fabp12 or Slc27a4 or Fabp5 or LOC101716705 or LOC101706814 or LOC101707176. PMID 12883891, 12856180, 11023036, 1554704, 18021224, 4553030, 793184, 8725559, 8781017, 12739169.
- Na+ [extracellular] + oleate [extracellular] => Na+ [cytosol] + oleate [cytosol]. HMR_8940 (EC 6.2.1.-), encoded by Slc27a1 or Slc27a3 or Slc27a6 or Slc27a4.
- ATP [cytosol] + CoA [cytosol] + oleate [extracellular] => AMP [cytosol] + oleoyl-CoA [cytosol] + PPi [cytosol]. Uptake of Octadecenoate, encoded by Slc27a4. PMID 10518211, 20086080, 12856180.
- oleoyl-CoA [cytosol] <=> oleoyl-CoA [peroxisome]. Fatty Acid Intracellular Transport, no gene assigned.
- oleoyl-CoA [cytosol] <=> oleoyl-CoA [mitochondria]. Postulated Transport Reaction (EC 2.3.1.86), no gene assigned.
- omega-3-arachidonic acid [lysosome] => omega-3-arachidonic acid [cytosol]. HMR_9787, no gene assigned.
- ATP [cytosol] + H2O [cytosol] + omega-3-arachidonic acid [cytosol] => ADP [cytosol] + H+ [cytosol] + omega-3-arachidonic acid [extracellular] + Pi [cytosol]. HMR 0359, encoded by Abca1.
- omega-3-arachidonic acid [extracellular] => omega-3-arachidonic acid [cytosol]. HMR_0356, encoded by Fabp7 or Slc27a1 or ENSHGLG00000004127 or Slc27a3 or Cd36 or ENSHGLG00000009227 or Fabp3 or LOC101716348 or ENSHGLG00000014580 or Slc27a6 or Fabp12 or Slc27a4 or Fabp5 or LOC101716705 or LOC101706814 or LOC101707176.
- palmitate [lysosome] => palmitate [cytosol]. HMR_9788, no gene assigned.
- palmitolate [lysosome] => palmitolate [cytosol]. HMR_9789, no gene assigned.
- pentadecylic acid [lysosome] => pentadecylic acid [cytosol]. HMR_9790, no gene assigned.
- ATP [cytosol] + H2O [cytosol] + pentadecylic acid [cytosol] => ADP [cytosol] + H+ [cytosol] + pentadecylic acid [extracellular] + Pi [cytosol]. HMR 0215, encoded by Abca1.
- pentadecylic acid [extracellular] => pentadecylic acid [cytosol]. HMR_0212, encoded by Fabp7 or Slc27a1 or ENSHGLG00000004127 or Slc27a3 or Cd36 or ENSHGLG00000009227 or Fabp3 or LOC101716348 or ENSHGLG00000014580 or Slc27a6 or Fabp12 or Slc27a4 or Fabp5 or LOC101716705 or LOC101706814 or LOC101707176.
- physeteric acid [lysosome] => physeteric acid [cytosol]. HMR_9791, no gene assigned.
- ATP [cytosol] + H2O [cytosol] + physeteric acid [cytosol] => ADP [cytosol] + H+ [cytosol] + physeteric acid [extracellular] + Pi [cytosol]. HMR 0211, encoded by Abca1.
- physeteric acid [extracellular] => physeteric acid [cytosol]. HMR 0208, encoded by Fabp7 or Slc27a1 or ENSHGLG00000004127 or Slc27a3 or Cd36 or ENSHGLG00000009227 or Fabp3 or LOC101716348 or ENSHGLG00000014580 or Slc27a6 or Fabp12 or Slc27a4 or Fabp5 or LOC101716705 or LOC101706814 or LOC101707176.
- stearate [lysosome] => stearate [cytosol]. HMR_9792, no gene assigned.
- ATP [cytosol] + H2O [cytosol] + stearate [cytosol] => ADP [cytosol] + H+ [cytosol] + Pi [cytosol] + stearate [extracellular]. HMR 0253, encoded by Abca1. PMID 16858612.
- stearate [extracellular] => stearate [cytosol]. HMR_0248, encoded by Fabp7 or Slc27a1 or ENSHGLG00000004127 or Slc27a3 or Cd36 or ENSHGLG00000009227 or Fabp3 or LOC101716348 or ENSHGLG00000014580 or Slc27a6 or Fabp12 or Slc27a4 or Fabp5 or LOC101716705 or LOC101706814 or LOC101707176. PMID 12883891, 12856180, 11023036, 1554704, 18021224, 4553030, 793184, 8725559, 8781017, 12739169.
- Na+ [extracellular] + stearate [extracellular] => Na+ [cytosol] + stearate [cytosol]. HMR_8941 (EC 6.2.1.-), encoded by Slc27a1 or Slc27a3 or Slc27a6 or Slc27a4.
- ATP [cytosol] + CoA [cytosol] + stearate [extracellular] => AMP [cytosol] + PPi [cytosol] + stearoyl-CoA [cytosol]. Uptake of Octadecanoate (N-C18:0) (EC 6.2.1.3), no gene assigned. PMID 10518211, 20086080, 12856180.
- stearoyl-CoA [cytosol] <=> stearoyl-CoA [peroxisome]. Fatty Acid Intracellular Transport (EC 2.4.99.7), no gene assigned.
- ATP [cytosol] + H2O [cytosol] + stearoyl-CoA [cytosol] => ADP [cytosol] + H+ [cytosol] + Pi [cytosol] + stearoyl-CoA [peroxisome]. Transport of Stearoyl Coenzyme A from Cytosol to Peroxisomes, encoded by Abcd1.
- stearidonic acid [lysosome] => stearidonic acid [cytosol]. HMR_9793, encoded by Slc27a5.
- ATP [cytosol] + H2O [cytosol] + stearidonic acid [cytosol] => ADP [cytosol] + H+ [cytosol] + Pi [cytosol] + stearidonic acid [extracellular]. HMR_0355, encoded by Abca1.
- stearidonic acid [extracellular] => stearidonic acid [cytosol]. HMR_0352, encoded by Fabp7 or Slc27a1 or ENSHGLG00000004127 or Slc27a3 or Cd36 or ENSHGLG00000009227 or Fabp3 or LOC101716348 or ENSHGLG00000014580 or Slc27a6 or Fabp12 or Slc27a4 or Fabp5 or LOC101716705 or LOC101706814 or LOC101707176.
- tricosanoic acid [lysosome] => tricosanoic acid [cytosol]. HMR_9794, no gene assigned.
- ATP [cytosol] + H2O [cytosol] + tricosanoic acid [cytosol] => ADP [cytosol] + H+ [cytosol] + Pi [cytosol] + tricosanoic acid [extracellular]. HMR 0329, encoded by Abca1.
- tricosanoic acid [extracellular] => tricosanoic acid [cytosol]. HMR 0326, encoded by Fabp7 or Slc27a1 or ENSHGLG00000004127 or Slc27a3 or Cd36 or ENSHGLG00000009227 or Fabp3 or LOC101716348 or ENSHGLG00000014580 or Slc27a6 or Fabp12 or Slc27a4 or Fabp5 or LOC101716705 or LOC101706814 or LOC101707176.
- tridecylic acid [lysosome] => tridecylic acid [cytosol]. HMR_9795, no gene assigned.
- ATP [cytosol] + H2O [cytosol] + tridecylic acid [cytosol] => ADP [cytosol] + H+ [cytosol] + Pi [cytosol] + tridecylic acid [extracellular]. HMR 0194, encoded by Abca1.
- tridecylic acid [extracellular] => tridecylic acid [cytosol]. HMR 0191, encoded by Fabp7 or Slc27a1 or ENSHGLG00000004127 or Slc27a3 or Cd36 or ENSHGLG00000009227 or Fabp3 or LOC101716348 or ENSHGLG00000014580 or Slc27a6 or Fabp12 or Slc27a4 or Fabp5 or LOC101716705 or LOC101706814 or LOC101707176.
- ximenic acid [lysosome] => ximenic acid [cytosol]. HMR_9796, no gene assigned.
- ATP [cytosol] + H2O [cytosol] + ximenic acid [cytosol] => ADP [cytosol] + H+ [cytosol] + Pi [cytosol] + ximenic acid [extracellular]. HMR 0347, encoded by Abca1.
- ximenic acid [extracellular] => ximenic acid [cytosol]. HMR 0344, encoded by Fabp7 or Slc27a1 or ENSHGLG00000004127 or Slc27a3 or Cd36 or ENSHGLG00000009227 or Fabp3 or LOC101716348 or ENSHGLG00000014580 or Slc27a6 or Fabp12 or Slc27a4 or Fabp5 or LOC101716705 or LOC101706814 or LOC101707176.
- CDP-ethanolamine [cytosol] <=> CDP-ethanolamine [Golgi apparatus]. HMR_0652, no gene assigned.
- CMP [cytosol] <=> CMP [Golgi apparatus]. HMR_0717, no gene assigned.
- ceramide pool [cytosol] => ceramide pool [Golgi apparatus]. HMR_0731, encoded by ENSHGLG00000000294.
- CoA [cytosol] <=> CoA [Golgi apparatus]. HMR_0732, no gene assigned.
- H2O [cytosol] <=> H2O [Golgi apparatus]. HMR_4892, no gene assigned.
- O2 [cytosol] <=> O2 [Golgi apparatus]. HMR_4902, no gene assigned.
- disialyl-T antigen [Golgi apparatus] => disialyl-T antigen [cytosol]. HMR 4955, no gene assigned.
- disialyl-T antigen [cytosol] <=> disialyl-T antigen [extracellular]. HMR 7173, no gene assigned.
- ATP [cytosol] <=> ATP [Golgi apparatus]. HMR_6578, encoded by Arcn1 or Cope or Copb1 or Copg2 or Copb2 or Copa or ENSHGLG00000015262 or ENSHGLG00000018234.
- Xyl-L-Ser-[protein] [endoplasmic reticulum] => Xyl-L-Ser-[protein] [Golgi apparatus]. HMR_7201, no gene assigned.
- [protein]-L-serine [cytosol] <=> [protein]-L-serine [Golgi apparatus]. HMR 7431, no gene assigned.
- UDP-N-acetylglucosamine [cytosol] => UDP-N-acetylglucosamine [Golgi apparatus]. HMR_7435, no gene assigned.
- UDP-N-acetylglucosamine [cytosol] + UMP [Golgi apparatus] <=> UDP-N-acetylglucosamine [Golgi apparatus] + UMP [cytosol]. HMR_7434, encoded by Slc35d2.
- UMP [cytosol] <=> UMP [lysosome]. HMR 7715, no gene assigned.
- UMP [cytosol] => UMP [Golgi apparatus]. HMR_0917, no gene assigned.
- UDP-galactose [cytosol] + UMP [Golgi apparatus] <=> UDP-galactose [Golgi apparatus] + UMP [cytosol]. HMR_0918, encoded by Slc35a3 or Slc35b4 or Slc35d2.
- UDP-xylose [cytosol] + UMP [Golgi apparatus] <=> UDP-xylose [Golgi apparatus] + UMP [cytosol]. HMR_4125, encoded by Slc35b4.
- UDP-glucuronate [cytosol] + UMP [Golgi apparatus] <=> UDP-glucuronate [Golgi apparatus] + UMP [cytosol]. HMR_7204, no gene assigned.
- UDP-N-acetyl-D-galactosamine [cytosol] + UMP [Golgi apparatus] <=> UDP-N-acetyl-D-galactosamine [Golgi apparatus] + UMP [cytosol]. HMR_7433, encoded by Slc35a2.
- UDP-glucose [cytosol] + UMP [Golgi apparatus] <=> UDP-glucose [Golgi apparatus] + UMP [cytosol]. HMR_8857, encoded by Slc35a3 or Slc35b4 or Slc35d2.
- UDP-xylose [endoplasmic reticulum] + UMP [cytosol] => UDP-xylose [cytosol] + UMP [endoplasmic reticulum]. HMR_4126, no gene assigned. PMID 9759482.
- UDP-glucose [cytosol] + UMP [endoplasmic reticulum] <=> UDP-glucose [endoplasmic reticulum] + UMP [cytosol]. HMR_4879, no gene assigned. PMID 9759482.
- UDP-glucose [cytosol] <=> UDP-glucose [endoplasmic reticulum]. HMR_4878, no gene assigned. PMID 7050120.
- UDP-glucuronate [cytosol] + UMP [endoplasmic reticulum] <=> UDP-glucuronate [endoplasmic reticulum] + UMP [cytosol]. HMR_4880, encoded by Slc35d1. PMID 9759482.
- UDP-glucuronate [cytosol] <=> UDP-glucuronate [endoplasmic reticulum]. HMR_4123, no gene assigned. PMID 16611737, 18307097.
- UDP-N-acetyl-D-galactosamine [cytosol] + UMP [endoplasmic reticulum] <=> UDP-N-acetyl-D-galactosamine [endoplasmic reticulum] + UMP [cytosol]. HMR_8369, encoded by Slc35d1.
- UMP [cytosol] <=> UMP [endoplasmic reticulum]. HMR_8859, no gene assigned.
- UDP-N-acetylglucosamine [cytosol] + UMP [endoplasmic reticulum] => UDP-N-acetylglucosamine [endoplasmic reticulum] + UMP [cytosol]. HMR_4881, encoded by Slc35d2. PMID 12759756, 17466261, 9759482.
- UDP-galactose [cytosol] + UMP [endoplasmic reticulum] => UDP-galactose [endoplasmic reticulum] + UMP [cytosol]. HMR 6385, encoded by Slc35a2. PMID 12759756.
- sialyl-Tn antigen [Golgi apparatus] => sialyl-Tn antigen [cytosol]. HMR 7437, no gene assigned.
- sialyl-Tn antigen [cytosol] <=> sialyl-Tn antigen [extracellular]. HMR 7184, no gene assigned.
- CMP [Golgi apparatus] + CMP-N-acetylneuraminate [cytosol] <=> CMP [cytosol] + CMP-N-acetylneuraminate [Golgi apparatus]. HMR_7693, encoded by Slc35a1.
- H+ [cytosol] + K+ [Golgi apparatus] <=> H+ [Golgi apparatus] + K+ [cytosol]. HMR_7694, encoded by Slc9a8 or Slc9a7.
- H+ [cytosol] + Na+ [Golgi apparatus] <=> H+ [Golgi apparatus] + Na+ [cytosol]. HMR_7695, encoded by Slc9a8 or Slc9a7.
- PAPS [cytosol] <=> PAPS [Golgi apparatus]. HMR_7740, encoded by Slc35b2.
- GDP [cytosol] + H+ [cytosol] <=> GDP [Golgi apparatus] + H+ [Golgi apparatus]. HMR_7743, encoded by ENSHGLG00000003865 or Xpo7 or Xpo6 or ENSHGLG00000011028.
- H+ [cytosol] <=> H+ [Golgi apparatus]. HMR_7793, no gene assigned.
- cGMP [cytosol] <=> cGMP [Golgi apparatus]. HMR 8084, no gene assigned.
- cAMP [cytosol] <=> cAMP [Golgi apparatus]. HMR 8086, no gene assigned.
- gal-glcnac-gal-globoside [cytosol] <=> gal-glcnac-gal-globoside [Golgi apparatus]. HMR_8153, no gene assigned.
- sialyl(1,3)-sialyl(2,6)-galactosylgloboside [cytosol] <=> sialyl(1,3)-sialyl(2,6)-galactosylgloboside [Golgi apparatus]. HMR_8157, no gene assigned.
- sialyl(2,3)-sialyl(2,6)-galactosylgloboside [cytosol] <=> sialyl(2,3)-sialyl(2,6)-galactosylgloboside [Golgi apparatus]. HMR_8160, no gene assigned.
- disialylgalactosylgloboside [cytosol] <=> disialylgalactosylgloboside [Golgi apparatus]. HMR_8163, no gene assigned.
- beta-GalNAc-globoside [cytosol] <=> beta-GalNAc-globoside [Golgi apparatus]. HMR_8195, no gene assigned.
- alpha-GalNAc-globoside [cytosol] <=> alpha-GalNAc-globoside [Golgi apparatus]. HMR_8199, no gene assigned.
- D-galactosyl-N-acylsphingosine [cytosol] <=> D-galactosyl-N-acylsphingosine [Golgi apparatus]. HMR_8205, no gene assigned.
- sulfatide galactocerebroside [cytosol] <=> sulfatide galactocerebroside [Golgi apparatus]. HMR_8207, no gene assigned.
- digalactosylceramidesulfate [cytosol] <=> digalactosylceramidesulfate [Golgi apparatus]. HMR_8213, no gene assigned.
- digalactosylceramide [cytosol] <=> digalactosylceramide [Golgi apparatus]. HMR_8215, no gene assigned.
- fucosyl-galactosylgloboside [cytosol] <=> fucosyl-galactosylgloboside [Golgi apparatus]. HMR_8222, no gene assigned.
- 9-O-acetylated-GD3 [cytosol] <=> 9-O-acetylated-GD3 [Golgi apparatus]. HMR_8230, no gene assigned.
- 9-O-acetylated-GT3 [cytosol] <=> 9-O-acetylated-GT3 [Golgi apparatus]. HMR_8232, no gene assigned.
- SM pool [cytosol] <=> SM pool [Golgi apparatus]. HMR_8241, no gene assigned.
- SM pool [Golgi apparatus] => SM pool [extracellular]. Vesicle Transport of Sphingomyelin from Golgi to Extracellular, no gene assigned.
- ATP [lysosome] + H2O [lysosome] + SM pool [extracellular] => ADP [lysosome] + H+ [lysosome] + Pi [lysosome] + SM pool [lysosome]. Endocytosis of Sphingomyelin, no gene assigned.
- galgalgalthcrm heparan sulfate [cytosol] <=> galgalgalthcrm heparan sulfate [Golgi apparatus]. HMR_8252, no gene assigned.
- fucacgalfucgalacglcgalgluside heparan sulfate [cytosol] <=> fucacgalfucgalacglcgalgluside heparan sulfate [Golgi apparatus]. HMR_8265, no gene assigned.
- fucgalfucgalacglcgalgluside heparan sulfate [cytosol] <=> fucgalfucgalacglcgalgluside heparan sulfate [Golgi apparatus]. HMR_8269, no gene assigned.
- glycolipid [cytosol] <=> glycolipid [Golgi apparatus]. HMR_8272, no gene assigned.
- galfuc12gal14acglcgalgluside heparan sulfate [cytosol] <=> galfuc12gal14acglcgalgluside heparan sulfate [Golgi apparatus]. HMR_8282, no gene assigned.
- type III A glycolipid [cytosol] <=> type III A glycolipid [Golgi apparatus]. HMR_8289, no gene assigned.
- type IIIAb [cytosol] <=> type IIIAb [Golgi apparatus]. HMR_8296, no gene assigned.
- galfucgalacglcgal14acglcgalgluside heparan sulfate [cytosol] <=> galfucgalacglcgal14acglcgalgluside heparan sulfate [Golgi apparatus]. HMR_8299, no gene assigned.
- galfucgalacglcgal14acglcgalgluside heparan sulfate [Golgi apparatus] <=> G00083 [cytosol]. Blood Group Intracellular Transport (EC 3.2.1.23), no gene assigned.
- G00083 [cytosol] <=> G00083 [extracellular]. HMR_9646, no gene assigned.
- galgalfucfucgalacglcgalacglcgal14acglcgalgluside heparan sulfate [cytosol] <=> galgalfucfucgalacglcgalacglcgal14acglcgalgluside heparan sulfate [Golgi apparatus]. HMR_8303, no gene assigned.
- fucfucfucgalacglc13galacglcgal14acglcgalgluside heparan sulfate [cytosol] <=> fucfucfucgalacglc13galacglcgal14acglcgalgluside heparan sulfate [Golgi apparatus]. HMR_8310, no gene assigned.
- fucfuc132galacglcgal14acglcgalgluside heparan sulfate [cytosol] <=> fucfuc132galacglcgal14acglcgalgluside heparan sulfate [Golgi apparatus]. HMR_8312, no gene assigned.
- fucfucfucgalacglcgal14acglcgalgluside heparan sulfate [cytosol] <=> fucfucfucgalacglcgal14acglcgalgluside heparan sulfate [Golgi apparatus]. HMR_8314, no gene assigned.
- IV3Neu5Ac,III4Fuc-Lc4Cer [cytosol] <=> IV3Neu5Ac,III4Fuc-Lc4Cer [Golgi apparatus]. HMR_8320, no gene assigned.
- lacto-N-fucopentaosyl-III-ceramide [cytosol] <=> lacto-N-fucopentaosyl-III-ceramide [Golgi apparatus]. HMR_8323, no gene assigned.
- 3,8-LD1 [cytosol] <=> 3,8-LD1 [Golgi apparatus]. HMR_8328, no gene assigned.
- III3Fuc-nLc6Cer [cytosol] <=> III3Fuc-nLc6Cer [Golgi apparatus]. HMR_8335, no gene assigned.
- VI3NeuAc-nLc6Cer [cytosol] <=> VI3NeuAc-nLc6Cer [Golgi apparatus]. HMR_8338, no gene assigned.
- CO2 [cytosol] <=> CO2 [Golgi apparatus]. HMR_8673, no gene assigned.
- PAP [Golgi apparatus] => PAP [cytosol]. HMR_8793, no gene assigned.
- Pi [Golgi apparatus] => Pi [cytosol]. HMR_8834, no gene assigned.
- UDP-galactose [cytosol] => UDP-galactose [Golgi apparatus]. HMR_8856, no gene assigned.
- IV3NeuAc,III3Fuc-nLc4Cer [cytosol] <=> IV3NeuAc,III3Fuc-nLc4Cer [Golgi apparatus]. HMR_8874, no gene assigned.
- GD1beta [cytosol] <=> GD1beta [Golgi apparatus]. HMR_8880, no gene assigned.
- GD1c [cytosol] <=> GD1c [Golgi apparatus]. HMR_8882, no gene assigned.
- GP1calpha [cytosol] <=> GP1calpha [Golgi apparatus]. HMR_8895, no gene assigned.
- GP1c [cytosol] <=> GP1c [Golgi apparatus]. HMR_8897, no gene assigned.
- GQ1balpha [cytosol] <=> GQ1balpha [Golgi apparatus]. HMR_8900, no gene assigned.
- GQ1b [cytosol] <=> GQ1b [Golgi apparatus]. HMR_8902, no gene assigned.
- GT1a [cytosol] <=> GT1a [Golgi apparatus]. HMR_8904, no gene assigned.
- mannose [Golgi apparatus] => mannose [cytosol]. HMR_8920, no gene assigned.
- 1,2-diacylglycerol-LD-TAG pool [Golgi apparatus] => 1,2-diacylglycerol-LD-TAG pool [cytosol]. HMR_9664, no gene assigned.
- AMP [Golgi apparatus] <=> AMP [cytosol]. HMR 9665, no gene assigned.
- phosphatidate-LD-PC pool [Golgi apparatus] => phosphatidate-LD-PC pool [cytosol]. HMR_9666, no gene assigned.
- phosphatidate-LD-PC pool [cytosol] <=> phosphatidate-LD-PC pool [mitochondria]. phosphatidate-LD-PC pool transport(Cytosol to Mitochondria), no gene assigned.
- n5m2masn [Golgi apparatus] <=> n5m2masn [cytosol]. HMR 9667, no gene assigned.
- n5m2masn [cytosol] <=> n5m2masn [extracellular]. HMR 9648, no gene assigned.
- glcnac-alpha-1,4-core 2 [Golgi apparatus] <=> glcnac-alpha-1,4-core 2 [cytosol]. HMR_9668, no gene assigned.
- glcnac-alpha-1,4-core 2 [cytosol] <=> glcnac-alpha-1,4-core 2 [extracellular]. HMR_9655, no gene assigned.
- core 5 [Golgi apparatus] <=> core 5 [cytosol]. HMR 9669, no gene assigned.
- core 5 [cytosol] <=> core 5 [extracellular]. HMR 9660, no gene assigned.
- core 7 [Golgi apparatus] <=> core 7 [cytosol]. HMR 9670, no gene assigned.
- core 7 [cytosol] <=> core 7 [extracellular]. HMR 9661, no gene assigned.
- core 8 [Golgi apparatus] <=> core 8 [cytosol]. HMR 9671, no gene assigned.
- core 8 [cytosol] <=> core 8 [extracellular]. HMR 9662, no gene assigned.
- G00032 [Golgi apparatus] => G00032 [extracellular]. HMR 7182, no gene assigned.
- G00022 [Golgi apparatus] => G00022 [extracellular]. HMR 7330, no gene assigned.
- D-glucitol [cytosol] <=> D-glucitol [Golgi apparatus]. HMR_4313, encoded by Arcn1 or Cope or Copb1 or Copg2 or Copb2 or Copa or ENSHGLG00000015262 or ENSHGLG00000018234.
- (alpha-D-mannosyl)8-beta-D-mannosyl-diacetylchitobiosyl-L-asparagine (protein) [endoplasmic reticulum] => (alpha-D-mannosyl)8-beta-D-mannosyl-diacetylchitobiosyl-L-asparagine (protein) [Golgi apparatus]. HMR_7307, no gene assigned.
- 5beta-cholestan-3alpha,7alpha,12alpha-triol [cytosol] <=> 5beta-cholestan-3alpha,7alpha,12alpha-triol [endoplasmic reticulum]. HMR_1809, no gene assigned.
- ceramide pool [cytosol] <=> ceramide pool [endoplasmic reticulum]. HMR_0730, encoded by ENSHGLG00000000294 or Prkd1 or Vapa or ENSHGLG00000003750 or Vapb or Ppm1l or Csnk1g2. PMID 10856719.
- glucosylceramide pool [cytosol] => glucosylceramide pool [endoplasmic reticulum]. HMR_0768, encoded by ENSHGLG00000000294. PMID 10856719.
- 5(S)-HETE [cytosol] => 5(S)-HETE [endoplasmic reticulum]. HMR 0966, no gene assigned.
- 5-oxo-6-trans-LTB4 [cytosol] <=> 5-oxo-6-trans-LTB4 [endoplasmic reticulum]. HMR_1143, no gene assigned.
- 5-oxo-(6E)-12-epi-LTB4 [cytosol] <=> 5-oxo-(6E)-12-epi-LTB4 [endoplasmic reticulum]. HMR_1189, no gene assigned.
- 10,11-dihydro-20-trihydroxy-LTB4 [endoplasmic reticulum] => 10,11-dihydro-20-trihydroxy-LTB4 [cytosol]. HMR_1240, no gene assigned.
- 20-CoA-20-oxo-LTB4 [cytosol] <=> 20-CoA-20-oxo-LTB4 [endoplasmic reticulum]. HMR_1252, no gene assigned.
- 10,11-dihydro-LTB4-CoA [cytosol] => 10,11-dihydro-LTB4-CoA [endoplasmic reticulum]. HMR_1269, no gene assigned.
- 2 H+ [cytosol] + prostaglandin G1 [cytosol] <=> H2O [endoplasmic reticulum] + prostaglandin H1 [cytosol]. Prostaglandin-Endoperoxide Synthase (EC 1.14.99.1), encoded by Ptgs2 or Ptgs1.
- pregnenolone [cytosol] <=> pregnenolone [endoplasmic reticulum]. HMR_1937, no gene assigned.
- cortisol [cytosol] <=> cortisol [endoplasmic reticulum]. HMR_1998, no gene assigned.
- estrone [cytosol] <=> estrone [endoplasmic reticulum]. HMR_2039, no gene assigned.
- estrone-2,3-quinone [cytosol] <=> estrone-2,3-quinone [endoplasmic reticulum]. HMR_2066, no gene assigned.
- estrone-3,4-quinone [cytosol] <=> estrone-3,4-quinone [endoplasmic reticulum]. HMR_2081, no gene assigned.
- 17beta-estradiol-3,4-quinone [cytosol] <=> 17beta-estradiol-3,4-quinone [endoplasmic reticulum]. HMR_2092, no gene assigned.
- 17beta-estradiol-2,3-quinone [cytosol] <=> 17beta-estradiol-2,3-quinone [endoplasmic reticulum]. HMR_2103, no gene assigned.
- leukotriene B5 [cytosol] <=> leukotriene B5 [endoplasmic reticulum]. HMR_2554, no gene assigned.
- 6-phospho-D-gluconate [cytosol] <=> 6-phospho-D-gluconate [endoplasmic reticulum]. HMR 3953, no gene assigned.
- AMP [cytosol] + ATP [endoplasmic reticulum] <=> AMP [endoplasmic reticulum] + ATP [cytosol]. HMR_4846, no gene assigned. PMID 14598172, 18406340, 9759482.
- glucose-6-phosphate [cytosol] <=> glucose-6-phosphate [endoplasmic reticulum]. HMR_4856, encoded by Slc37a4 or Gpi. PMID 11879177, 12062448.
- ribose-5-phosphate [cytosol] <=> ribose-5-phosphate [endoplasmic reticulum]. HMR_4876, no gene assigned.
- ribulose-5-phosphate [cytosol] <=> ribulose-5-phosphate [endoplasmic reticulum]. HMR_4877, no gene assigned. PMID 16756494.
- H2O [cytosol] <=> H2O [endoplasmic reticulum]. HMR_4883, no gene assigned. PMID 3888072, 4684694.
- O2 [cytosol] <=> O2 [endoplasmic reticulum]. HMR_4894, no gene assigned.
- ADP [endoplasmic reticulum] + ATP [cytosol] => ADP [cytosol] + ATP [endoplasmic reticulum]. HMR_4906, encoded by ENSHGLG00000001237 or Nme7 or Nme4 or Nme5 or Ak9 or Nme6 or ENSHGLG00000012476 or ENSHGLG00000013537. PMID 1459, 18406340, 8132483, 14598172.
- CoA [cytosol] <=> CoA [endoplasmic reticulum]. HMR_4913, no gene assigned. PMID 14598172.
- CO2 [cytosol] <=> CO2 [endoplasmic reticulum]. HMR_4917, no gene assigned. PMID 3888072, 911815.
- CMP [cytosol] <=> CMP [endoplasmic reticulum]. HMR_4941, no gene assigned. PMID 7325681.
- N-acetyl-D-mannosamine [endoplasmic reticulum] => N-acetyl-D-mannosamine [extracellular]. HMR_5012, no gene assigned.
- apoA1 [cytosol] => apoA1 [endoplasmic reticulum]. HMR_5205, no gene assigned. PMID 12006608.
- VLDL [endoplasmic reticulum] => VLDL [extracellular]. HMR_5245, no gene assigned.
- VLDL => 10385 TAG-VLDL pool + VLDL remnant in the extracellular. HMR_0006 (EC 3.1.1.34, 3.1.1.23), encoded by Abhd12 or Mgll or ENSHGLG00000002690 or Lpl or ENSHGLG00000005318 or Gpihbp1 or ENSHGLG00000010568 or ENSHGLG00000018171.
- H2O + TAG-VLDL pool => 1,2-diacylglycerol-VLDL pool + fatty acid-VLDL pool in the extracellular. HMR_0007 (EC 3.1.1.34), encoded by Lpl or ENSHGLG00000005318.
- 1,2-diacylglycerol-VLDL pool + H2O => 1-acylglycerol-VLDL pool + fatty acid-VLDL pool in the extracellular. Lipoprotein Lipase (EC 3.1.1.34), encoded by Lpl or ENSHGLG00000005318.
- 1-acylglycerol-VLDL pool [extracellular] => 1-acylglycerol-VLDL pool [cytosol]. HMR_0009, no gene assigned.
- TAG-VLDL pool [extracellular] <=> TAG-VLDL pool [cytosol]. Triacylglycerol Transport (EC 3.1.6.2), no gene assigned.
- TAG-VLDL pool [cytosol] => TAG-VLDL pool [extracellular]. Export of Triglyceride, no gene assigned.
- TAG-VLDL pool [cytosol] <=> TAG-VLDL pool [endoplasmic reticulum]. TAG-VLDL pool transport (Cytosol to Endoplasmic reticulum), no gene assigned.
- VLDL remnant [extracellular] => VLDL remnant [lysosome]. HMR_5241, encoded by Ldlr.
- H+ [cytosol] + Pi [cytosol] <=> H+ [endoplasmic reticulum] + Pi [endoplasmic reticulum]. HMR_5342, encoded by Slc17a3 or Slc17a7. PMID 8691743.
- PPi [cytosol] <=> PPi [endoplasmic reticulum]. HMR_5347, no gene assigned. PMID 3031070, 6253473.
- CDP-choline [cytosol] <=> CDP-choline [endoplasmic reticulum]. HMR_5354, no gene assigned.
- glucose-6-phosphate [cytosol] + Pi [endoplasmic reticulum] => glucose-6-phosphate [endoplasmic reticulum] + Pi [cytosol]. HMR_6386, encoded by Slc37a4. PMID 12811562.
- Na+ [cytosol] + Pi [cytosol] <=> Na+ [endoplasmic reticulum] + Pi [endoplasmic reticulum]. HMR_6387, no gene assigned. PMID 17466261.
- Pi [endoplasmic reticulum] + PPi [cytosol] <=> Pi [cytosol] + PPi [endoplasmic reticulum]. HMR_6388, no gene assigned. PMID 8691743.
- alpha-tocotrienol [cytosol] <=> alpha-tocotrienol [endoplasmic reticulum]. HMR_6425, no gene assigned.
- 13-carboxy-alpha-tocotrienol [endoplasmic reticulum] => 13-carboxy-alpha-tocotrienol [cytosol]. HMR_6430, no gene assigned.
- 13-carboxy-alpha-tocotrienol [cytosol] => 13-carboxy-alpha-tocotrienol [mitochondria]. HMR_6431, no gene assigned.
- 13-carboxy-gamma-tocotrienol [endoplasmic reticulum] => 13-carboxy-gamma-tocotrienol [cytosol]. HMR_6445, no gene assigned.
- 13-carboxy-gamma-tocotrienol [cytosol] => 13-carboxy-gamma-tocotrienol [mitochondria]. HMR_6446, no gene assigned.
- gamma-tocopherol [cytosol] <=> gamma-tocopherol [endoplasmic reticulum]. HMR_6463, no gene assigned.
- 13-carboxy-gamma-tocopherol [cytosol] <=> 13-carboxy-gamma-tocopherol [endoplasmic reticulum]. HMR_6468, no gene assigned.
- alpha-tocopherol [cytosol] <=> alpha-tocopherol [endoplasmic reticulum]. HMR_6475, no gene assigned.
- 13-carboxy-alpha-tocopherol [endoplasmic reticulum] => 13-carboxy-alpha-tocopherol [cytosol]. HMR_6480, no gene assigned.
- 13-carboxy-alpha-tocopherol [cytosol] => 13-carboxy-alpha-tocopherol [mitochondria]. HMR_6481, no gene assigned.
- dolichyl-phosphate [endoplasmic reticulum] => dolichyl-phosphate [cytosol]. HMR 7257, no gene assigned.
- dolichol [cytosol] <=> dolichol [endoplasmic reticulum]. HMR_7262, no gene assigned.
- dolichyl-phosphate-D-mannose [cytosol] => dolichyl-phosphate-D-mannose [endoplasmic reticulum]. HMR_7272, no gene assigned.
- G00006 [cytosol] => G00006 [endoplasmic reticulum]. HMR_7273, no gene assigned.
- SAM [cytosol] <=> SAM [endoplasmic reticulum]. HMR_7766, no gene assigned.
- SAH [cytosol] <=> SAH [endoplasmic reticulum]. HMR_7768, no gene assigned.
- NAD+ [endoplasmic reticulum] => NAD+ [cytosol]. HMR_7772, no gene assigned.
- NADH [cytosol] => NADH [endoplasmic reticulum]. HMR_7776, no gene assigned.
- NADP+ [endoplasmic reticulum] => NADP+ [cytosol]. HMR_7778, no gene assigned.
- NADPH [cytosol] => NADPH [endoplasmic reticulum]. HMR_7780, no gene assigned.
- AMP [cytosol] <=> AMP [endoplasmic reticulum]. HMR_7784, no gene assigned.
- FADH2 [cytosol] => FADH2 [endoplasmic reticulum]. HMR_7789, no gene assigned.
- FAD [endoplasmic reticulum] => FAD [cytosol]. HMR_7791, no gene assigned.
- 11-deoxycortisol [cytosol] <=> 11-deoxycortisol [endoplasmic reticulum]. HMR_7929, no gene assigned.
- 11-deoxycorticosterone [cytosol] <=> 11-deoxycorticosterone [endoplasmic reticulum]. HMR_7933, no gene assigned.
- pregnenolone sulfate [cytosol] <=> pregnenolone sulfate [endoplasmic reticulum]. HMR 7947, no gene assigned.
- dehydroepiandrosterone [cytosol] <=> dehydroepiandrosterone [endoplasmic reticulum]. HMR_7953, no gene assigned.
- testosterone [cytosol] <=> testosterone [endoplasmic reticulum]. HMR_7956, no gene assigned.
- 6beta-hydroxytestosterone [cytosol] <=> 6beta-hydroxytestosterone [endoplasmic reticulum]. HMR_7960, no gene assigned.
- estrone-glucuronide [cytosol] <=> estrone-glucuronide [endoplasmic reticulum]. HMR_7963, no gene assigned.
- androsterone-glucuronide [cytosol] <=> androsterone-glucuronide [endoplasmic reticulum]. HMR_7966, no gene assigned.
- estradiol-17beta [cytosol] <=> estradiol-17beta [endoplasmic reticulum]. HMR_7969, no gene assigned.
- etiocholan-3alpha-ol-17-one 3-glucuronide [cytosol] <=> etiocholan-3alpha-ol-17-one 3-glucuronide [endoplasmic reticulum]. HMR_7981, no gene assigned.
- estriol [cytosol] <=> estriol [endoplasmic reticulum]. HMR_7983, no gene assigned.
- 16-glucuronide-estriol [cytosol] <=> 16-glucuronide-estriol [endoplasmic reticulum]. HMR_7985, no gene assigned.
- 5-alpha-dihydrotestosterone [cytosol] <=> 5-alpha-dihydrotestosterone [endoplasmic reticulum]. HMR_7988, no gene assigned.
- 5alpha-dihydrotestosterone-glucuronide [cytosol] <=> 5alpha-dihydrotestosterone-glucuronide [endoplasmic reticulum]. HMR_7989, no gene assigned.
- N6,N6,N6-trimethyl-L-lysine [endoplasmic reticulum] => N6,N6,N6-trimethyl-L-lysine [cytosol]. HMR_8030, no gene assigned.
- N6,N6,N6-trimethyl-L-lysine [cytosol] <=> N6,N6,N6-trimethyl-L-lysine [extracellular]. Transport of N6, N6, N6-Trimethyl-L-Lysine, Diffusion, no gene assigned.
- ebastine [cytosol] <=> ebastine [endoplasmic reticulum]. HMR_8058, no gene assigned.
- hydroxylated-ebastine [cytosol] <=> hydroxylated-ebastine [endoplasmic reticulum]. HMR_8060, no gene assigned.
- sphingosine-1-phosphate [cytosol] <=> sphingosine-1-phosphate [endoplasmic reticulum]. HMR_8234, no gene assigned.
- sphingosine [cytosol] <=> sphingosine [endoplasmic reticulum]. HMR_8236, no gene assigned.
- sphinganine-1-phosphate [cytosol] <=> sphinganine-1-phosphate [endoplasmic reticulum]. HMR_8239, no gene assigned.
- L-gulono-1,4-lactone [cytosol] => L-gulono-1,4-lactone [endoplasmic reticulum]. HMR_8347, no gene assigned.
- D-glucurono-6,3-lactone [cytosol] <=> D-glucurono-6,3-lactone [endoplasmic reticulum]. HMR_8350, no gene assigned.
- L-gulonate [endoplasmic reticulum] => L-gulonate [cytosol]. HMR_8351, no gene assigned.
- acetaldehyde [cytosol] <=> acetaldehyde [endoplasmic reticulum]. HMR_8358, no gene assigned.
- glucosaminyl-acylphosphatidylinositol [cytosol] => glucosaminyl-acylphosphatidylinositol [endoplasmic reticulum]. HMR_8382, no gene assigned.
- androsterone [cytosol] <=> androsterone [endoplasmic reticulum]. HMR_8594, no gene assigned.
- carbamoyl-phosphate [cytosol] + Pi [cytosol] + PPi [cytosol] <=> carbamoyl-phosphate [endoplasmic reticulum] + Pi [endoplasmic reticulum] + PPi [endoplasmic reticulum]. HMR_8651, no gene assigned.
- corticosterone [cytosol] <=> corticosterone [endoplasmic reticulum]. HMR_8681, no gene assigned.
- retinoyl-glucuronide [endoplasmic reticulum] => retinoyl-glucuronide [cytosol]. HMR_8715, no gene assigned.
- retinoyl-glucuronide [cytosol] => retinoyl-glucuronide [extracellular]. HMR_8714, no gene assigned.
- 13-cis-retinoate [cytosol] => 13-cis-retinoate [endoplasmic reticulum]. HMR_8716, no gene assigned.
- 13-cis-retinoyl-glucuronide [endoplasmic reticulum] => 13-cis-retinoyl-glucuronide [cytosol]. HMR_8719, no gene assigned.
- 13-cis-retinoyl-glucuronide [cytosol] => 13-cis-retinoyl-glucuronide [extracellular]. HMR_8718, no gene assigned.
- testosterone glucuronide [cytosol] <=> testosterone glucuronide [endoplasmic reticulum]. HMR_8851, no gene assigned.
- thromboxane A2 [cytosol] <=> thromboxane A2 [endoplasmic reticulum]. HMR_8855, no gene assigned.
- 4-hydroxy-17beta-estradiol [cytosol] <=> 4-hydroxy-17beta-estradiol [endoplasmic reticulum]. HMR_8906, no gene assigned.
- mannose [endoplasmic reticulum] => mannose [cytosol]. HMR_8919, no gene assigned.
- methanol [cytosol] <=> methanol [endoplasmic reticulum]. HMR_8921, no gene assigned.
- 1,2-diacylglycerol-LD-PE pool [endoplasmic reticulum] => 1,2-diacylglycerol-LD-PE pool [cytosol]. HMR 9625, no gene assigned.
- LacCer pool [endoplasmic reticulum] <=> LacCer pool [cytosol]. HMR 9627, no gene assigned.
- LacCer pool [cytosol] <=> LacCer pool [extracellular]. HMR 9640, no gene assigned.
- LacCer pool [cytosol] <=> LacCer pool [lysosome]. HMR_8202, no gene assigned.
- LacCer pool [cytosol] <=> LacCer pool [Golgi apparatus]. HMR_8145, no gene assigned.
- GSSG [endoplasmic reticulum] <=> GSSG [cytosol]. HMR 9628, no gene assigned.
- ATP [cytosol] + GSSG [cytosol] + H2O [cytosol] => ADP [cytosol] + GSSG [extracellular] + H+ [cytosol] + Pi [cytosol]. Oxidized Glutathione Irreversible Active Transport (Rbc), no gene assigned. PMID 21749716.
- gpi_sig [endoplasmic reticulum] <=> gpi_sig [cytosol]. HMR 9629, no gene assigned.
- gpi_sig [cytosol] <=> gpi_sig [extracellular]. HMR 9635, no gene assigned.
- m3gacpail_prot heparan sulfate [endoplasmic reticulum] <=> m3gacpail_prot heparan sulfate [cytosol]. HMR 9630, no gene assigned.
- m3gacpail_prot heparan sulfate [cytosol] <=> m3gacpail_prot heparan sulfate [extracellular]. HMR 9658, no gene assigned.
- mem2emgacpail_prot heparan sulfate [endoplasmic reticulum] <=> mem2emgacpail_prot heparan sulfate [cytosol]. HMR 9631, no gene assigned.
- mem2emgacpail_prot heparan sulfate [cytosol] <=> mem2emgacpail_prot heparan sulfate [extracellular]. HMR 9663, no gene assigned.
- dem2emgacpail_prot heparan sulfate [endoplasmic reticulum] <=> dem2emgacpail_prot heparan sulfate [cytosol]. HMR_9632, no gene assigned.
- dem2emgacpail_prot heparan sulfate [cytosol] <=> dem2emgacpail_prot heparan sulfate [extracellular]. HMR_9654, no gene assigned.
- dgpi_prot heparan sulfate [endoplasmic reticulum] <=> dgpi_prot heparan sulfate [cytosol]. HMR_9633, no gene assigned.
- dgpi_prot heparan sulfate [cytosol] <=> dgpi_prot heparan sulfate [extracellular]. HMR_9653, no gene assigned.
- ethanolamine-phosphate [endoplasmic reticulum] <=> ethanolamine-phosphate [cytosol]. HMR 9634, no gene assigned.
- ethanolamine-phosphate [extracellular] <=> ethanolamine-phosphate [cytosol]. Transport of Ethanolamine Phosphate, no gene assigned.
- deoxycholoyl-CoA [endoplasmic reticulum] <=> deoxycholoyl-CoA [cytosol]. HMR 9716, no gene assigned.
- deoxycholoyl-CoA [cytosol] <=> deoxycholoyl-CoA [peroxisome]. HMR_1836, no gene assigned.
- phosphatidate-LD-PC pool [endoplasmic reticulum] => phosphatidate-LD-PC pool [cytosol]. HMR_9724, no gene assigned.
- glycophosphatidylinositol-(GPI)-anchored-protein-precursor [endoplasmic reticulum] <=> glycophosphatidylinositol-(GPI)-anchored-protein-precursor [cytosol]. HMR_9732, no gene assigned.